Organism: Rattus norvegicus (translated from human by orthology)
Evidence: text mining, prediction, high-throughput screens or automatic expansion of pathway diagrams; not curated as such by hand

Text-mined or predicted regulation:
- Runx1 regulates transcription of [this gene product] [PAZAR, DoRothEA confidence D; PMID 20019798]
- Transcription factors without a cited paper, each regulates transcription of [this gene product]: A0A8I5ZMQ8, E2f4, Egr1, Foxa1, Gata3, Hnf4a, Mitf, Tfap2c [PAZAR, DoRothEA confidence D]; A6IQQ6, A6JMJ5, A6K0R2, A6K2T4, Arid2, Cebpz, Mnt, Mxi1, Nfya, Nfyb, Nr4a1, Nrf1, Sp2, Tcf7 [ReMap, DoRothEA confidence D]; A6JL60 [ENCODE-proximal, HOCOMOCO, ReMap, DoRothEA confidence C]; Elk1 [HOCOMOCO, JASPAR, ReMap, DoRothEA confidence C]; Erg, Etv1 [JASPAR, ReMap, DoRothEA confidence C]; Ets1 [JASPAR, PAZAR, ReMap, DoRothEA confidence B]; Fos [HOCOMOCO, PAZAR, DoRothEA confidence C]; Gata2 [ENCODE-proximal, PAZAR, DoRothEA confidence D]; Srebf2 [ENCODE-proximal]

Target: Wdr37
Identifier: A0A8I6AE33